3',5'-cyclic AMP degradation in Leucopsar rothschildi

Class: Purine metabolism. Proteins placed by automatic annotation (unreviewed entries).

Sub-pathway: AMP from 3',5'-cyclic AMP
Step 1 of 1: 3',5'-cyclic-AMP phosphodiesterase (EC 3.1.4.53). Genes: Pde4b (LEUROT_R01067, A0A7K8E1P2), Pde8b (LEUROT_R02323, A0A7K8E9W7)
  3',5'-cyclic AMP + H2O = AMP + H(+) [RHEA:25277]

Not placed at a step:
Other members. Genes: Pde8a (LEUROT_R04555, A0A7K8DU10)
